MapMan bin: DNA damage response > mismatch repair (MMR) > MLH1-PMS1 heterodimer
Species: Zea mays
Database: MapMan bin assignment (MapMan store resource 537)
Identifier: 14.7.2
Parent bin: DNA damage response > mismatch repair (MMR)
Child terms with annotated genes: DNA damage response > mismatch repair (MMR) > MLH1-PMS1 heterodimer > component MLH1 (1); DNA damage response > mismatch repair (MMR) > MLH1-PMS1 heterodimer > component PMS1 (1)

DNA damage response > mismatch repair (MMR) > MLH1-PMS1 heterodimer > component MLH1 (1):
LOC103636271

DNA damage response > mismatch repair (MMR) > MLH1-PMS1 heterodimer > component PMS1 (1):
- LOC103653697 (DNA mismatch repair protein PMS1)
